Arginine and proline metabolism in Prevotella marshii DSM 16973 JCM 13450
Subsystem of EMBL GEMs Prevotella marshii DSM 16973 JCM 13450, a genome-scale metabolic model of Prevotella marshii DSM 16973 JCM 13450. It holds 4 reactions and 5 genes.
The model file names no subsystems; reactions are grouped by the subsystem or pathway that their identifiers have in BiGG, VMH, KEGG or MetaCyc, so a group may be only a fragment of its pathway.

1. Aminopeptidase (pro-gly) (AMPTASEPG)
   H2O + L-Prolinylglycine -> Glycine + L-Proline  (cytosol)
   Genes: WP_006948750.1 or WP_006948902.1

2. Arginine decarboxylase (ARGDC), EC 4.1.1.19
   L-Arginine + H+ -> Agmatine + CO2  (cytosol)
   Genes: WP_006949724.1

3. Arginine decarboxylase (ARGDCpp), EC 4.1.1.19
   L-Arginine + H+ -> Agmatine + CO2  (periplasm)
   Genes: WP_006949724.1

4. Carbamoyl-phosphate synthase (glutamine-hydrolysing) (CBPS), EC 6.3.5.5
   2 ATP + L-Glutamine + H2O + Bicarbonate -> 2 ADP + Carbamoyl phosphate + L-Glutamate + 2 H+ + Phosphate  (cytosol)
   Genes: WP_006948219.1 or (WP_006948219.1 and WP_006948220.1)

Genes: WP_006948750.1, WP_006948902.1, WP_006949724.1, WP_006948219.1, WP_006948220.1